Type II secretion/Type IV pili in Bacteroides thetaiotaomicron VPI-5482

Genome GCF_000011065.1 (Bacteroidota); 1 of 27 orthologous groups present.

- PilF, Type IV pilus assembly pilotin PilF, contains TPR repeats (COG3063): BT_RS06715 (WP_011107712.1, 478 aa), BT_RS16500 (WP_162303096.1, 678 aa), BT_RS17520 (WP_011108843.1, 584 aa), BT_RS18390 (WP_008767054.1, 671 aa), BT_RS20845 (WP_008761012.1, 665 aa), BT_RS22185 (WP_011109240.1, 1093 aa)
Not found in this genome: EpsS (COG6003), FimT (COG4970), GspC (COG3031), GspD (COG1450), GspE (COG2804), GspF (COG1459), GspL (COG4972), GspM (COG3166), GspN (COG6001), GspO (COG1989), GspO (COG2165), GspS (COG6002), ComE (COG4796), PulJ (COG4795), PilO (COG3167), FimV (COG3170), PilA (COG4969), PilE (COG4968), PilJ (COG6004), PilT (COG2805), PilV (COG4967), PilW (COG4966), PilX (COG4726), PilY1 (COG3419), PilX2 (COG6006), PilY2 (COG6005)
